MapMan bin: Cell wall organisation > cellulose > cellulose synthase complex (CSC) > microtubule-dependent CSC insertion > matrix polysaccharide-trafficking kinesin (FRA)
Species: Oryza sativa Japonica Group
Database: MapMan bin assignment (MapMan store resource 541)
Identifier: 21.1.1.4.4
Parent bin: Cell wall organisation > cellulose > cellulose synthase complex (CSC) > microtubule-dependent CSC insertion

Genes assigned to this bin (1):
- KIN4A (kinesin-like protein KIN-4A)
